A KEGG organism pathway
Organism: Rhizorhabdus wittichii RW1 (Prokaryotes > Bacteria > Alphaproteobacteria > Rhizorhabdus)
Derived from the reference map by orthology, which does not show that the pathway is active here.

## Reaction sequence 1
(1) L-Glutamate => gamma-L-Glutamyl-L-cysteine. ATP + L-Glutamate + L-Cysteine <=> ADP + Orthophosphate + gamma-L-Glutamyl-L-cysteine (R00894, EC 6.3.2.2). Catalysed by glutamate---cysteine ligase: Swit_2364.
(2) gamma-L-Glutamyl-L-cysteine => Glutathione. ATP + gamma-L-Glutamyl-L-cysteine + Glycine <=> ADP + Orthophosphate + Glutathione (R00497, EC 6.3.2.3). Catalysed by glutathione synthase: Swit_0573.

## Further reactions
5-Oxoproline => L-Glutamate. ATP + 5-Oxoproline + 2 H2O <=> ADP + Orthophosphate + L-Glutamate (R00251, EC 3.5.2.9). Catalysed by 5-oxoprolinase (ATP-hydrolysing): Swit_4343.
NADPH + Glutathione disulfide => NADP+ + Glutathione. 2 Glutathione + NADP+ <=> Glutathione disulfide + NADPH + H+ (R00115, EC 1.8.1.7). Catalysed by glutathione reductase (NADPH): Swit_2722.
Glutathione => Glutathione disulfide. Hydrogen peroxide + 2 Glutathione <=> Glutathione disulfide + 2 H2O (R00274, EC 1.11.1.9). Catalysed by glutathione peroxidase: Swit_1199, Swit_4077.
Glutathione => Cys-Gly + L-Glutamate. Glutathione + H2O <=> Cys-Gly + L-Glutamate (R00494, EC 3.4.19.13). Catalysed by gamma-glutamyltranspeptidase / glutathione hydrolase: Swit_2655, Swit_4426.
Cys-Gly => Glycine + L-Cysteine. Cys-Gly + H2O <=> L-Cysteine + Glycine (R00899, EC 3.4.11.1, 3.4.11.2). Catalysed by leucyl aminopeptidase: Swit_0098, Swit_0412; aminopeptidase N: Swit_2754.
Glutathione + L-Amino acid => (5-L-Glutamyl)-L-amino acid + Cys-Gly. Glutathione + L-Amino acid <=> Cys-Gly + (5-L-Glutamyl)-L-amino acid (R01262, EC 2.3.2.2). Catalysed by gamma-glutamyltranspeptidase / glutathione hydrolase: Swit_2655, Swit_4426.
RX + Glutathione => R-S-Glutathione. RX + Glutathione <=> Halide + R-S-Glutathione (R03522, EC 2.5.1.18). Catalysed by glutathione S-transferase: Swit_0017, Swit_0113, Swit_0145, Swit_0510, Swit_0847, Swit_1646, Swit_2245, Swit_2570, Swit_2684, Swit_2883, Swit_3619, Swit_3658, Swit_4120, Swit_4722.
R-S-Glutathione => R-S-Cysteinylglycine + L-Glutamate. R-S-Glutathione + H2O <=> R-S-Cysteinylglycine + L-Glutamate (R03916, EC 2.3.2.2). Catalysed by gamma-glutamyltranspeptidase / glutathione hydrolase: Swit_2655, Swit_4426.
R-S-Cysteinylglycine => S-Substituted L-cysteine + Glycine. R-S-Cysteinylglycine + H2O <=> S-Substituted L-cysteine + Glycine (R04951, EC 3.4.11.1, 3.4.11.2). Catalysed by leucyl aminopeptidase: Swit_0098, Swit_0412; aminopeptidase N: Swit_2754.
Glutathione => Glutathione disulfide. 2 Glutathione + ROOH <=> Glutathione disulfide + H2O + ROH (R12578, EC 1.11.1.27). Catalysed by glutaredoxin/glutathione-dependent peroxiredoxin: Swit_2670.
NADP+ => NADPH. Isocitrate + NADP+ <=> 2-Oxoglutarate + CO2 + NADPH + H+ (R00267, EC 1.1.1.42). Catalysed by isocitrate dehydrogenase: Swit_0457.
NADP+ => NADPH. beta-D-Glucose 6-phosphate + NADP+ <=> D-Glucono-1,5-lactone 6-phosphate + NADPH + H+ (R02736, EC 1.1.1.363, 1.1.1.49). Catalysed by glucose-6-phosphate 1-dehydrogenase: Swit_1623, Swit_2887.
L-Ornithine => Putrescine. L-Ornithine <=> Putrescine + CO2 (R00670, EC 4.1.1.17). Catalysed by ornithine decarboxylase: Swit_4664.
Putrescine => Spermidine. S-Adenosylmethioninamine + Putrescine <=> 5'-Methylthioadenosine + Spermidine (R01920, EC 2.5.1.16). Catalysed by spermidine synthase: Swit_5272.
Cadaverine => Aminopropylcadaverine. S-Adenosylmethioninamine + Cadaverine <=> 5'-Methylthioadenosine + Aminopropylcadaverine (R08359, EC 2.5.1.16). Catalysed by spermidine synthase: Swit_5272.

Name of this pathway: Glutathione metabolism - Rhizorhabdus wittichii RW1
KEGG pathway swi00480
Class: Metabolism > Metabolism of other amino acids

## Modules complete in this genome
Glutathione biosynthesis, glutamate => glutathione (M00118)
